Pectin degradation in Glycocaulis alkaliphilus

Class: Glycan metabolism. Proteins placed by automatic annotation (unreviewed entries).

Sub-pathway: 2-dehydro-3-deoxy-D-gluconate from pectin
Step 4 of 5: 5-dehydro-4-deoxy-D-glucuronate isomerase (EC 5.3.1.17). Genes: kduI (X907_1590, A0A3T0EA17)
  5-dehydro-4-deoxy-D-glucuronate = 3-deoxy-D-glycero-2,5-hexodiulosonate [RHEA:23896]
